Transport, Outer Membrane Porin in Pseudoalteromonas rubra SCSIO 6842
Subsystem of EMBL GEMs Pseudoalteromonas rubra SCSIO 6842, a genome-scale metabolic model of Pseudoalteromonas rubra SCSIO 6842. It holds 88 reactions and 1 gene.
The model file names no subsystems; reactions are grouped by the subsystem or pathway that their identifiers have in BiGG, VMH, KEGG or MetaCyc, so a group may be only a fragment of its pathway.

1. 23cAMP transport via diffusion (extracellular to periplasm)
   2',3'-Cyclic AMP [extracellular space] <=> 2',3'-Cyclic AMP [periplasm]

2. 23cCMP transport via diffusion (extracellular to periplasm)
   2',3'-Cyclic CMP [extracellular space] <=> 2',3'-Cyclic CMP [periplasm]

3. 23cGMP transport via diffusion (extracellular to periplasm)
   2',3'-Cyclic GMP [extracellular space] <=> 2',3'-Cyclic GMP [periplasm]

4. 23cUMP transport via diffusion (extracellular to periplasm)
   2',3'-Cyclic UMP [extracellular space] <=> 2',3'-Cyclic UMP [periplasm]

5. LalaDgluMdap (tripeptide) transport via diffusion (extracellular to periplasm)
   L-alanine-D-glutamate-meso-2,6-diaminoheptanedioate [extracellular space] <=> L-alanine-D-glutamate-meso-2,6-diaminoheptanedioate [periplasm]

6. Acetoacetate transport via diffusion (extracellular to periplasm)
   Acetoacetate [extracellular space] <=> Acetoacetate [periplasm]

7. N-acetyl-D-galactosamine 1-phosphate transport via diffusion (extracellular to periplasm)
   N-Acetyl-D-galactosamine 1-phosphate [extracellular space] <=> N-Acetyl-D-galactosamine 1-phosphate [periplasm]

8. N-acetyl-D-glucosamine 1-phosphate transport via diffusion (extracellular to periplasm)
   N-Acetyl-D-glucosamine 1-phosphate [extracellular space] <=> N-Acetyl-D-glucosamine 1-phosphate [periplasm]

9. Acetate transport via diffusion (extracellular to periplasm)
   Acetate [extracellular space] <=> Acetate [periplasm]
   Genes: WP_058794999.1

10. Adenine transport via diffusion (extracellular to periplasm)
   Adenine [extracellular space] <=> Adenine [periplasm]

11. D-alanyl-D-alanine (DalaDala) transport via diffusion (extracellular to periplasm)
   D-Alanyl-D-alanine [extracellular space] <=> D-Alanyl-D-alanine [periplasm]

12. L-alanine transport via diffusion (extracellular to periplasm)
   L-Alanine [extracellular space] <=> L-Alanine [periplasm]

13. AMP transport via diffusion (extracellular to periplasm)
   AMP [extracellular space] <=> AMP [periplasm]

14. L-arginine transport via diffusion (extracellular to periplasm)
   L-Arginine [extracellular space] <=> L-Arginine [periplasm]

15. L-asparagine transport via diffusion (extracellular to periplasm)
   L-Asparagine [extracellular space] <=> L-Asparagine [periplasm]

16. Butyrate transport via diffusion (extracellular to periplasm)
   Butyrate (n-C4:0) [extracellular space] <=> Butyrate (n-C4:0) [periplasm]
   Genes: WP_058794999.1

17. Calcium (Ca+2) transport via diffusion (extracellular to periplasm), EC 3.6.3.8
   Calcium [extracellular space] <=> Calcium [periplasm]
   Genes: WP_058794999.1

18. Cadmium (Cd+2) transport via diffusion (extracellular to periplasm)
   Cadmium [extracellular space] <=> Cadmium [periplasm]
   Genes: WP_058794999.1

19. Choline transport via diffusion (extracellular to periplasm)
   Choline [extracellular space] <=> Choline [periplasm]

20. Chloride (Cl-1) transport via diffusion (extracellular to periplasm)
   Chloride [extracellular space] <=> Chloride [periplasm]
   Genes: WP_058794999.1

21. CMP transport via diffusion (extracellular to periplasm)
   CMP [extracellular space] <=> CMP [periplasm]

22. CO2 transport via diffusion (extracellular to periplasm)
   CO2 [extracellular space] <=> CO2 [periplasm]
   Genes: WP_058794999.1

23. Cobalt (Co+2) transport via diffusion (extracellular to periplasm)
   Co2+ [extracellular space] <=> Co2+ [periplasm]
   Genes: WP_058794999.1

24. Cytosine transport via diffusion (extracellular to periplasm)
   Cytosine [extracellular space] <=> Cytosine [periplasm]

25. Copper (Cu+2) transport via diffusion (extracellular to periplasm)
   Cu2+ [extracellular space] <=> Cu2+ [periplasm]
   Genes: WP_058794999.1

26. L-cysteine transport via diffusion (extracellular to periplasm)
   L-Cysteine [extracellular space] <=> L-Cysteine [periplasm]

27. DAMP transport via diffusion (extracellular to periplasm)
   DAMP [extracellular space] <=> DAMP [periplasm]

28. Decanoate transport via diffusion (extracellular to periplasm)
   Decanoate (n-C10:0) [extracellular space] <=> Decanoate (n-C10:0) [periplasm]

29. DCMP transport via diffusion (extracellular to periplasm)
   DCMP [extracellular space] <=> DCMP [periplasm]

30. DGMP transport via diffusion (extracellular to periplasm)
   DGMP [extracellular space] <=> DGMP [periplasm]

31. Deoxyguanosine transport via diffusion (extracellular to periplasm)
   Deoxyguanosine [extracellular space] <=> Deoxyguanosine [periplasm]

32. DIMP transport via diffusion (extracellular to periplasm)
   DIMP [extracellular space] <=> DIMP [periplasm]

33. Deoxyinosine transport via diffusion (extracellular to periplasm)
   Deoxyinosine [extracellular space] <=> Deoxyinosine [periplasm]

34. DTMP transport via diffusion (extracellular to periplasm)
   DTMP [extracellular space] <=> DTMP [periplasm]

35. DUMP transport via diffusion (extracellular to periplasm)
   DUMP [extracellular space] <=> DUMP [periplasm]

36. Ethanol transport via diffusion (extracellular to periplasm)
   Ethanol [extracellular space] <=> Ethanol [periplasm]
   Genes: WP_058794999.1

37. Iron (II) transport via diffusion (extracellular to periplasm)
   Fe2+ [extracellular space] <=> Fe2+ [periplasm]
   Genes: WP_058794999.1

38. Iron (III) transport via diffusion (extracellular to periplasm)
   Fe3+ [extracellular space] <=> Fe3+ [periplasm]
   Genes: WP_058794999.1

39. Formate transport via diffusion (extracellular to periplasm)
   Formate [extracellular space] <=> Formate [periplasm]
   Genes: WP_058794999.1

40. D-glucose 1-phosphate transport via diffusion
   D-Glucose 1-phosphate [extracellular space] <=> D-Glucose 1-phosphate [periplasm]

41. D-galactose 1-phosphate transport via diffusion (extracellular to periplasm)
   Alpha-D-Galactose 1-phosphate [extracellular space] <=> Alpha-D-Galactose 1-phosphate [periplasm]

42. D-galactose transport via diffusion (extracellular to periplasm)
   D-Galactose [extracellular space] <=> D-Galactose [periplasm]

43. Glucose transport via diffusion (extracellular to periplasm)
   D-Glucose [extracellular space] <=> D-Glucose [periplasm]

44. D-glucuronate 1-phosphate transport via diffusion (extracellular to periplasm)
   D-Glucuronate 1-phosphate [extracellular space] <=> D-Glucuronate 1-phosphate [periplasm]

45. D-glucuronat transport via diffusion (extracellular to periplasm)
   D-Glucuronate [extracellular space] <=> D-Glucuronate [periplasm]
   Genes: WP_058794999.1

46. L-glutamine transport via diffusion (extracellular to periplasm)
   L-Glutamine [extracellular space] <=> L-Glutamine [periplasm]

47. Glycerol transport via diffusion (extracellular to periplasm)
   Glycerol [extracellular space] <=> Glycerol [periplasm]
   Genes: WP_058794999.1

48. Glycine transport via diffusion (extracellular to periplasm)
   Glycine [extracellular space] <=> Glycine [periplasm]

49. GMP transport via diffusion (extracellular to periplasm)
   GMP [extracellular space] <=> GMP [periplasm]

50. Guanosine transport via diffusion (extracellular to periplasm)
   Guanosine [extracellular space] <=> Guanosine [periplasm]

51. Glutathione transport via diffusion (extracellular to periplasm)
   Reduced glutathione [extracellular space] <=> Reduced glutathione [periplasm]

52. H2O transport via diffusion (extracellular to periplasm)
   H2O [extracellular space] <=> H2O [periplasm]
   Genes: WP_058794999.1 (can also be spontaneous)

53. Hydrogen transport via diffusion (extracellular to periplasm)
   H2 [extracellular space] <=> H2 [periplasm]
   Genes: WP_058794999.1

54. Proton transport via diffusion (extracellular to periplasm)
   H+ [extracellular space] <=> H+ [periplasm]
   Genes: WP_058794999.1

55. Hypoxanthine transport via diffusion (extracellular to periplasm)
   Hypoxanthine [extracellular space] <=> Hypoxanthine [periplasm]
   Genes: WP_058794999.1

56. L-isoleucine transport via diffusion (extracellular to periplasm)
   L-Isoleucine [extracellular space] <=> L-Isoleucine [periplasm]
   Genes: WP_058794999.1

57. IMP transport via diffusion (extracellular to periplasm)
   IMP [extracellular space] <=> IMP [periplasm]

58. Potassium transport via diffusion (extracellular to periplasm)
   Potassium [extracellular space] <=> Potassium [periplasm]
   Genes: WP_058794999.1

59. L-alanyl-L-glutamate transport via diffusion (extracellular to periplasm)
   L-alanine-L-glutamate [extracellular space] <=> L-alanine-L-glutamate [periplasm]

60. L-leucine transport via diffusion (extracellular to periplasm)
   L-Leucine [extracellular space] <=> L-Leucine [periplasm]
   Genes: WP_058794999.1

61. L-lysine transport via diffusion (extracellular to periplasm)
   L-Lysine [extracellular space] <=> L-Lysine [periplasm]
   Genes: WP_058794999.1

62. Methanol transport via diffusion (extracellular to periplasm)
   Methanol [extracellular space] <=> Methanol [periplasm]
   Genes: WP_058794999.1

63. Magnesium (Mg+2) transport via diffusion (extracellular to periplasm)
   Magnesium [extracellular space] <=> Magnesium [periplasm]
   Genes: WP_058794999.1

64. Manganese (Mn+2) transport via diffusion (extracellular to periplasm)
   Mn2+ [extracellular space] <=> Mn2+ [periplasm]
   Genes: WP_058794999.1

65. Molybdate transport via diffusion (extracellular to periplasm)
   Molybdate [extracellular space] <=> Molybdate [periplasm]
   Genes: WP_058794999.1

66. Sodium transport via diffusion (extracellular to periplasm)
   Sodium [extracellular space] <=> Sodium [periplasm]
   Genes: WP_058794999.1

67. Ammonia transport via diffusion (extracellular to periplasm)
   Ammonium [extracellular space] <=> Ammonium [periplasm]
   Genes: WP_058794999.1 (can also be spontaneous)

68. Nickel transport via diffusion (extracellular to periplasm)
   Nickel [extracellular space] <=> Nickel [periplasm]
   Genes: WP_058794999.1

69. Nitrite transport via diffusion (extracellular to periplasm)
   Nitrite [extracellular space] <=> Nitrite [periplasm]
   Genes: WP_058794999.1

70. Nitrate transport via diffusion (extracellular to periplasm)
   Nitrate [extracellular space] <=> Nitrate [periplasm]
   Genes: WP_058794999.1

71. Octanoate transport via diffusion (extracellular to periplasm)
   Octanoate (n-C8:0) [extracellular space] <=> Octanoate (n-C8:0) [periplasm]

72. Phosphate transport via diffusion (extracellular to periplasm)
   Phosphate [extracellular space] <=> Phosphate [periplasm]
   Genes: WP_058794999.1

73. Propionate transport via diffusion
   Propionate (n-C3:0) [extracellular space] <=> Propionate (n-C3:0) [periplasm]
   Genes: WP_058794999.1

74. L-Prolinylglycine transport via diffusion (extracellular to periplasm)
   L-Prolinylglycine [extracellular space] <=> L-Prolinylglycine [periplasm]

75. Pyruvate transport via diffusion (extracellular to periplasm)
   Pyruvate [extracellular space] <=> Pyruvate [periplasm]
   Genes: WP_058794999.1

76. Sulfate transport via diffusion (extracellular to periplasm)
   Sulfate [extracellular space] <=> Sulfate [periplasm]
   Genes: WP_058794999.1

77. Taurine transport via diffusion (extracellular to periplasm)
   Taurine [extracellular space] <=> Taurine [periplasm]
   Genes: WP_058794999.1

78. Trehalose transport via diffusion (extracellular to periplasm)
   Trehalose [extracellular space] <=> Trehalose [periplasm]

79. Thiosulfate transport via diffusion (extracellular to periplasm)
   Thiosulfate [extracellular space] <=> Thiosulfate [periplasm]
   Genes: WP_058794999.1

80. UDP-N-acetyl-D-glucosamine transport via diffusion (extracellular to periplasm)
   UDP-N-acetyl-D-glucosamine [extracellular space] <=> UDP-N-acetyl-D-glucosamine [periplasm]

81. UDP-N-acetyl-D-galactosamine transport via diffusion (extracellular to periplasm)
   UDP-N-acetyl-D-galactosamine [extracellular space] <=> UDP-N-acetyl-D-galactosamine [periplasm]

82. UDPgalactose transport via diffusion (extracellular to periplasm)
   UDPgalactose [extracellular space] <=> UDPgalactose [periplasm]

83. UDP-D-glucuronate transport via diffusion (extracellular to periplasm)
   UDP-D-glucuronate [extracellular space] <=> UDP-D-glucuronate [periplasm]

84. UDPglucose transport via diffusion (extracellular to periplasm)
   UDPglucose [extracellular space] <=> UDPglucose [periplasm]

85. L-valine transport via diffusion (extracellular to periplasm)
   L-Valine [extracellular space] <=> L-Valine [periplasm]
   Genes: WP_058794999.1

86. XMP transport via diffusion (extracellular to periplasm)
   Xanthosine 5'-phosphate [extracellular space] <=> Xanthosine 5'-phosphate [periplasm]

87. Xanthosine transport via diffusion (extracellular to periplasm)
   Xanthosine [extracellular space] <=> Xanthosine [periplasm]

88. Zinc (Zn+2) transport via diffusion (extracellular to periplasm)
   Zinc [extracellular space] <=> Zinc [periplasm]
   Genes: WP_058794999.1